Organism: Homo sapiens

Components:
- EIF1AY (Eukaryotic translation initiation factor 1A, Y-chromosomal, UniProt O14602)
- EIF1AX (Eukaryotic translation initiation factor 1A, X-chromosomal, UniProt P47813)
- UHRF1 (E3 ubiquitin-protein ligase UHRF1, UniProt Q96T88)

hu.MAP: huMAP3_03559.1
Evidence: machine learning method evidence used in automatic assertion (ECO:0008004)

Complex: Predicted complex EIF1AX-EIF1AY-UHRF1
Complex Portal accession: CPX-22889